MapMan bin: Photosynthesis > photophosphorylation > photosystem I > PS-I complex > component PsaK
Species: Glycine max
Database: MapMan bin assignment (MapMan store resource 533)
Identifier: 1.1.4.2.11
Parent bin: Photosynthesis > photophosphorylation > photosystem I > PS-I complex

Genes assigned to this bin (2):
- LOC100527056 (putative photosystem I reaction center subunit psaK 247)
- LOC100785563 (photosystem I reaction center subunit psaK, chloroplastic)
